Gut microbiome atlas model msp_0828: Nitrotoluene degradation
Organism: Massiliomicrobiota sp. An80 & An105 & An134 & An142 (metagenomic species pangenome msp_0828)
3 reactions.
The model file names no subsystems; reactions are grouped by the subsystem or pathway that their identifiers have in BiGG, VMH, KEGG or MetaCyc, so a group may be only a fragment of its pathway.

1. rxn07804, EC 1.-.-.-
   2 NADPH + 2 H+ + Trinitrotoluene -> H2O + 2 NADP + 4-Hydroxylamino-2,6-dinitrotoluene  (cytosol)

2. rxn07807, EC 1.-.-.-
   2 NADH + 2 H+ + Trinitrotoluene -> H2O + 2 NAD + 4-Hydroxylamino-2,6-dinitrotoluene  (cytosol)

3. rxn07832, EC 1.-.-.-
   2 NADH + 2 H+ + Trinitrotoluene <-> H2O + 2 NAD + 2-Hydroxylamino-4,6-dinitrotoluene  (cytosol)